# Lipoic acid metabolism - Faucicola osloensis
KEGG pathway mos00785
Organism: Faucicola osloensis (Prokaryotes > Bacteria > other Gammaproteobacteria > Faucicola)
Genes are placed on KEGG's reference pathway by orthology. The organism may not use every step.
Class: Metabolism > Metabolism of cofactors and vitamins

[Pyruvate oxidation, pyruvate => acetyl-CoA (module M00307, complete in this genome)]
Step 1: Pyruvate + Thiamin diphosphate => 2-(alpha-Hydroxyethyl)thiamine diphosphate. Pyruvate + Thiamin diphosphate <=> 2-(alpha-Hydroxyethyl)thiamine diphosphate + CO2 (R00014, EC 1.2.4.1). Catalysed by pyruvate dehydrogenase E1 component: aceE (AXE82_01380).
Step 2: 2-(alpha-Hydroxyethyl)thiamine diphosphate + Enzyme N6-(lipoyl)lysine <=> [Dihydrolipoyllysine-residue acetyltransferase] S-acetyldihydrolipoyllysine + Thiamin diphosphate (R03270, EC 1.2.4.1). Catalysed by pyruvate dehydrogenase E1 component: aceE.
Step 3: [Dihydrolipoyllysine-residue acetyltransferase] S-acetyldihydrolipoyllysine => Acetyl-CoA + Enzyme N6-(dihydrolipoyl)lysine. Acetyl-CoA + Enzyme N6-(dihydrolipoyl)lysine <=> CoA + [Dihydrolipoyllysine-residue acetyltransferase] S-acetyldihydrolipoyllysine (R02569, EC 2.3.1.12). Catalysed by pyruvate dehydrogenase E2 component (dihydrolipoyllysine-residue acetyltransferase): AXE82_01385.
  Alternative to steps 1-3: Pyruvate => Acetyl-CoA. Pyruvate + CoA + NAD+ <=> Acetyl-CoA + CO2 + NADH + H+ (R00209, EC 1.2.1.104). Catalysed by pyruvate dehydrogenase E1 component: aceE; dihydrolipoyl dehydrogenase: AXE82_05615; pyruvate dehydrogenase E2 component (dihydrolipoyllysine-residue acetyltransferase): AXE82_01385.
Step 4: Enzyme N6-(dihydrolipoyl)lysine <=> Enzyme N6-(lipoyl)lysine. Enzyme N6-(dihydrolipoyl)lysine + NAD+ <=> Enzyme N6-(lipoyl)lysine + NADH + H+ (R07618, EC 1.8.1.4). Catalysed by dihydrolipoyl dehydrogenase: AXE82_05615.

[Lipoic acid biosynthesis, plants and bacteria, octanoyl-ACP => dihydrolipoyl-E2/H (module M00881, complete in this genome)]
Step 1: Octanoyl-[acp] => [Lipoyl-carrier protein E2]-N6-octanoyl-L-lysine. Octanoyl-[acp] + Lipoyl-carrier protein E2 <=> [Lipoyl-carrier protein E2]-N6-octanoyl-L-lysine + Acyl-carrier protein (R12427, EC 2.3.1.181). Catalysed by lipoyl(octanoyl) transferase: AXE82_01055.
Step 2: [Lipoyl-carrier protein E2]-N6-octanoyl-L-lysine => Enzyme N6-(dihydrolipoyl)lysine. [Lipoyl-carrier protein E2]-N6-octanoyl-L-lysine + [Fe-S] cluster scaffold protein carrying a [4Fe-4S]2+ cluster + 2 S-Adenosyl-L-methionine + 2 Reduced [2Fe-2S] ferredoxin + 8 H+ <=> Enzyme N6-(dihydrolipoyl)lysine + [Fe-S] cluster scaffold protein + 2 Hydrogen sulfide + 4 Fe2+ + 2 L-Methionine + 2 5'-Deoxyadenosine + 2 Oxidized [2Fe-2S] ferredoxin (R12423, EC 2.8.1.8). Catalysed by lipoyl synthase: AXE82_02105.
Step 3: From the substrate of step 1: Octanoyl-[acp] => [Glycine cleavage system H]-N6-octanoyl-L-lysine. Octanoyl-[acp] + Glycine cleavage system H <=> [Glycine cleavage system H]-N6-octanoyl-L-lysine + Acyl-carrier protein (R12428, EC 2.3.1.181). Catalysed by lipoyl(octanoyl) transferase: AXE82_01055.
Step 4: [Glycine cleavage system H]-N6-octanoyl-L-lysine => Dihydrolipoylprotein. [Glycine cleavage system H]-N6-octanoyl-L-lysine + [Fe-S] cluster scaffold protein carrying a [4Fe-4S]2+ cluster + 2 S-Adenosyl-L-methionine + 2 Reduced [2Fe-2S] ferredoxin + 8 H+ <=> Dihydrolipoylprotein + [Fe-S] cluster scaffold protein + 2 Hydrogen sulfide + 4 Fe2+ + 2 L-Methionine + 2 5'-Deoxyadenosine + 2 Oxidized [2Fe-2S] ferredoxin (R12424, EC 2.8.1.8). Catalysed by lipoyl synthase: AXE82_02105.

[Glycine cleavage system (module M00621, complete in this genome)]
Step 1: Glycine + Lipoylprotein <=> [Protein]-S8-aminomethyldihydrolipoyllysine + CO2 (R03425, EC 1.4.4.2). Catalysed by glycine cleavage system P protein (glycine dehydrogenase): AXE82_03110.
Step 2: [Protein]-S8-aminomethyldihydrolipoyllysine + Tetrahydrofolate <=> Dihydrolipoylprotein + 5,10-Methylenetetrahydrofolate + Ammonia (R04125, EC 2.1.2.10). Catalysed by glycine cleavage system T protein (aminomethyltransferase): gcvT (AXE82_03090).
Step 3: Dihydrolipoylprotein <=> Lipoylprotein. Dihydrolipoylprotein + NAD+ <=> Lipoylprotein + NADH + H+ (R03815, EC 1.8.1.4). Catalysed by dihydrolipoyl dehydrogenase: AXE82_05615.
Step 4: From the substrate of step 2: Glycine + Tetrahydrofolate => Ammonia + 5,10-Methylenetetrahydrofolate. Glycine + Tetrahydrofolate + NAD+ <=> 5,10-Methylenetetrahydrofolate + Ammonia + CO2 + NADH + H+ (R01221, EC 1.4.1.27). Catalysed by glycine cleavage system P protein (glycine dehydrogenase): AXE82_03110; dihydrolipoyl dehydrogenase: AXE82_05615; glycine cleavage system T protein (aminomethyltransferase): gcvT; glycine cleavage system H protein: AXE82_03100.

[Further reactions]
  2-Oxoglutarate + Thiamin diphosphate => 3-Carboxy-1-hydroxypropyl-ThPP. 2-Oxoglutarate + Thiamin diphosphate <=> 3-Carboxy-1-hydroxypropyl-ThPP + CO2 (R00621, EC 1.2.4.2). Catalysed by 2-oxoglutarate dehydrogenase E1 component: AXE82_05625.
  3-Carboxy-1-hydroxypropyl-ThPP + Enzyme N6-(lipoyl)lysine <=> [Dihydrolipoyllysine-residue succinyltransferase] S-succinyldihydrolipoyllysine + Thiamin diphosphate (R03316, EC 1.2.4.2). Catalysed by 2-oxoglutarate dehydrogenase E1 component: AXE82_05625.
  [Dihydrolipoyllysine-residue succinyltransferase] S-glutaryldihydrolipoyllysine => Enzyme N6-(dihydrolipoyl)lysine + Glutaryl-CoA. Glutaryl-CoA + Enzyme N6-(dihydrolipoyl)lysine <=> CoA + [Dihydrolipoyllysine-residue succinyltransferase] S-glutaryldihydrolipoyllysine (R02571, EC 2.3.1.61). Catalysed by 2-oxoglutarate dehydrogenase E2 component (dihydrolipoamide succinyltransferase): AXE82_05620.
  [Dihydrolipoyllysine-residue succinyltransferase] S-succinyldihydrolipoyllysine => Succinyl-CoA + Enzyme N6-(dihydrolipoyl)lysine. Succinyl-CoA + Enzyme N6-(dihydrolipoyl)lysine <=> CoA + [Dihydrolipoyllysine-residue succinyltransferase] S-succinyldihydrolipoyllysine (R02570, EC 2.3.1.61). Catalysed by 2-oxoglutarate dehydrogenase E2 component (dihydrolipoamide succinyltransferase): AXE82_05620.

[Modules complete in this genome]
  Glycine cleavage system (M00621)
  Pyruvate oxidation, pyruvate => acetyl-CoA (M00307)
  Lipoic acid biosynthesis, plants and bacteria, octanoyl-ACP => dihydrolipoyl-E2/H (M00881)
